One subsystem of EMBL GEMs Thermotoga profunda AZM34c06, a genome-scale metabolic model of Thermotoga profunda AZM34c06: 4 reactions and 4 genes.
The model file names no subsystems; reactions are grouped by the subsystem or pathway that their identifiers have in BiGG, VMH, KEGG or MetaCyc, so a group may be only a fragment of its pathway.

1. Hydroxyacylglutathione hydrolase, EC 3.1.2.6
   H2O + (R)-S-Lactoylglutathione → Reduced glutathione + H+ + D-Lactate  (cytosol)
   Genes: WP_052465413.1

2. Lacaldehyde reductase (R-propane-1,2-diol forming), EC 1.1.1.77
   H+ + D-Lactaldehyde + NADH ⇌ (R)-Propane-1,2-diol + NAD+  (cytosol)

3. Methylglyoxal synthase, EC 4.2.3.3
   Dihydroxyacetone phosphate → Methylglyoxal + Phosphate  (cytosol)
   Genes: WP_041081393.1 (can also be spontaneous)

4. Aldose reductase (methylglyoxal), EC 1.1.1.-
   H+ + Methylglyoxal + NADPH → Acetol + NADP+  (cytosol)
   Genes: WP_041081056.1 or WP_041082329.1

Subsystem: Methylglyoxal Metabolism